Organism: Gordonia insulae. Proteins placed by automatic annotation (unreviewed entries).

Member: phosphoenolpyruvate guanylyltransferase (EC 2.7.7.105). Genes: cofC (D7316_00062, A0A3G8JEC3)
  phosphoenolpyruvate + GTP + H(+) = enolpyruvoyl-2-diphospho-5'-guanosine + diphosphate [RHEA:30519]

Pathway: coenzyme F420 biosynthesis (cofactor biosynthesis) in Gordonia insulae.
